PpGpp biosynthesis in Micrococcus terreus

Class: Purine metabolism. Proteins placed by automatic annotation (unreviewed entries).

Sub-pathway: ppGpp from GTP
Step 1 of 2: GTP diphosphokinase (EC 2.7.6.5). Genes: SAMN04487966_10496 (A0A1I7MKD5)
  GTP + ATP = guanosine 3'-diphosphate 5'-triphosphate + AMP [RHEA:22088]
